A KEGG organism pathway
Organism: Bacteroides eggerthii (Prokaryotes > Bacteria > Bacteroidota > Bacteroides)
Genes are placed on KEGG's reference pathway by orthology. The organism may not use every step.

Reaction sequence 1
1. L-Serine => O-Acetyl-L-serine. L-Serine + Acetyl-CoA <=> O-Acetyl-L-serine + CoA (R00586, EC 2.3.1.30). Catalysed by serine O-acetyltransferase: INE88_00328, INE88_01832, INE88_02798, INE88_03365, cysE (INE88_04051).
2. O-Acetyl-L-serine + Hydrogen sulfide => L-Cysteine. O-Acetyl-L-serine + Hydrogen sulfide <=> L-Cysteine + Acetate (R00897, EC 2.5.1.47). Catalysed by cysteine synthase: cysK1 (INE88_00722), cysK (INE88_01833).

Further reactions
  Sulfate <=> Adenylyl sulfate. ATP + Sulfate <=> Diphosphate + Adenylyl sulfate (R00529, EC 2.7.7.4). Catalysed by sulfate adenylyltransferase subunit 1: cysNC (INE88_00252); sulfate adenylyltransferase subunit 2: cysD (INE88_00253).
  Adenylyl sulfate => 3'-Phosphoadenylyl sulfate. ATP + Adenylyl sulfate <=> ADP + 3'-Phosphoadenylyl sulfate (R00509, EC 2.7.1.25). Catalysed by adenylylsulfate kinase: INE88_00254.
  3'-Phosphoadenylyl sulfate => Adenylyl sulfate. 3'-Phosphoadenylyl sulfate + H2O <=> Adenylyl sulfate + Orthophosphate (R00508, EC 3.1.3.7). Catalysed by 3'(2'), 5'-bisphosphate nucleotidase: cysQ (INE88_00256); bifunctional oligoribonuclease and PAP phosphatase NrnA: nrnA (INE88_01176).
  L-Homoserine => O-Succinyl-L-homoserine. Succinyl-CoA + L-Homoserine <=> CoA + O-Succinyl-L-homoserine (R01777, EC 2.3.1.46). Catalysed by homoserine O-succinyltransferase/O-acetyltransferase: metAA (INE88_02200).

The pathway described above: Sulfur metabolism - Bacteroides eggerthii
KEGG pathway beg00920
Class: Metabolism > Energy metabolism

Modules complete in this genome
  Cysteine biosynthesis, serine => cysteine (M00021)
